Organism: Granulibacter bethesdensis CGDNIH1. Proteins placed by automatic annotation (unreviewed entries).

Sub-pathway: GMP from XMP (L-Gln route)
Step 1 of 1: GMP synthase (glutamine-hydrolyzing) (EC 6.3.5.2). Genes: guaA (GbCGDNIH1_1150, Q0BT04)
  XMP + L-glutamine + ATP + H2O = GMP + L-glutamate + AMP + diphosphate + 2 H(+) [RHEA:11680]

Pathway: GMP biosynthesis (purine metabolism) in Granulibacter bethesdensis CGDNIH1.
